A KEGG organism pathway
Organism: Henckelia pumila (Eukaryotes > Plants > Eudicots > African violet family)
The steps and any description are KEGG's general ones. This genome's genes are matched to them by orthology.
Only part of this genome's gene assignments is listed here.

Reactions
- 10-Formyltetrahydrofolate <=> Tetrahydrofolate. Tetrahydrofolate + Formate + ATP <=> ADP + Orthophosphate + 10-Formyltetrahydrofolate (R00943, EC 6.3.4.3). Catalysed by formate--tetrahydrofolate ligase: 140887976.
- Betaine aldehyde => Betaine. Betaine aldehyde + NAD+ + H2O <=> Betaine + NADH + 2 H+ (R02565, EC 1.2.1.8). Catalysed by betaine-aldehyde dehydrogenase: 140879555; aldehyde dehydrogenase family 7 member A1: 140880941.
- Betaine aldehyde => Betaine. Betaine aldehyde + NADP+ + H2O <=> Betaine + NADPH + 2 H+ (R02566, EC 1.2.1.8). Catalysed by betaine-aldehyde dehydrogenase: 140879555; aldehyde dehydrogenase family 7 member A1: 140880941.
- Tetrahydrofolate <=> 5,10-Methylenetetrahydrofolate. [Protein]-S8-aminomethyldihydrolipoyllysine + Tetrahydrofolate <=> Dihydrolipoylprotein + 5,10-Methylenetetrahydrofolate + Ammonia (R04125, EC 2.1.2.10). Catalysed by glycine cleavage system T protein (aminomethyltransferase): 140886768.
- 5,10-Methylenetetrahydrofolate => 5-Methyltetrahydrofolate. 5-Methyltetrahydrofolate + NAD+ <=> 5,10-Methylenetetrahydrofolate + NADH + H+ (R07168, EC 1.5.1.54). Catalysed by methylenetetrahydrofolate reductase (NADH): 140874821.
- 5,10-Methenyltetrahydrofolate => Folinic acid. Folinic acid <=> 5,10-Methenyltetrahydrofolate + H2O (R02300, EC 2.1.2.10). Catalysed by glycine cleavage system T protein (aminomethyltransferase): 140886768.
- 10-Formyltetrahydrofolate => Tetrahydrofolate. 10-Formyltetrahydrofolate + H2O <=> Formate + Tetrahydrofolate (R00944, EC 3.5.1.10). Catalysed by formyltetrahydrofolate deformylase: 140861451.
- 10-Formyltetrahydrofolate <=> Tetrahydrofolate. 10-Formyltetrahydrofolate + 1-(5'-Phosphoribosyl)-5-amino-4-imidazolecarboxamide <=> Tetrahydrofolate + 1-(5'-Phosphoribosyl)-5-formamido-4-imidazolecarboxamide (R04560, EC 2.1.2.3). Catalysed by phosphoribosylaminoimidazolecarboxamide formyltransferase / IMP cyclohydrolase: 140862242.

Other genes on the map
- 140871020: glycine cleavage system P protein (glycine dehydrogenase) [K00281; EC 1.4.4.2]
- 140879893: dihydrolipoyl dehydrogenase, mitochondrial-like [K00382; EC 1.8.1.4]

Name of this pathway: One carbon pool by folate - Henckelia pumila
KEGG pathway hpum00670
Class: Metabolism > Metabolism of cofactors and vitamins

Modules complete in this genome
- Glycine cleavage system (M00621)
